Organism: Methyloprofundus sp., genome GCA_016592635.1 (Gammaproteobacteria); 11 of 16 orthologous groups of one pathway present.

- GltA, Citrate synthase (COG0372; EC 2.3.3.16): methR_P0098 (BCG62457.1, 429 aa)
- AcnB, Aconitase B (COG1049; EC 4.2.1.3): methR_P1412 (BCG63684.1, 860 aa)
- Icd, Isocitrate dehydrogenase (COG0538; EC 1.1.1.42): methR_P0792 (BCG63101.1, 426 aa)
- LeuB, Isocitrate dehydrogenase (COG0473; EC 1.1.1.42): methR_P1402 (BCG63674.1, 364 aa), methR_P2533 (BCG64741.1, 335 aa)
- SucA, 2-oxoglutarate dehydrogenase complex, dehydrogenase (E1) component (COG0567; EC 1.2.4.2): methR_P1058 (BCG63353.1, 940 aa)
- SucD, Succinyl-CoA synthetase, alpha subunit (COG0074; EC 6.2.1.5): methR_P0951 (BCG63255.1, 295 aa), methR_P3800 (BCG65928.1, 289 aa)
- SucC, Succinyl-CoA synthetase, beta subunit (COG0045; EC 6.2.1.5): methR_P0950 (BCG63254.1, 395 aa), methR_P3799 (BCG65927.1, 389 aa)
- SdhA, Succinate dehydrogenase, flavoprotein subunit (COG1053; EC 1.3.5.1): methR_P0808 (BCG63117.1, 594 aa)
- SdhB/FrdB, Succinate dehydrogenase, Fe-S protein subunit (COG0479; EC 1.3.5.1): methR_P0809 (BCG63118.1, 261 aa)
- FumC, Fumarase hydratase, class II (COG0114; EC 4.2.1.2): methR_P3723 (BCG65855.1, 461 aa)
- Mdh, Malate dehydrogenase (COG0039; EC 1.1.1.37): methR_P0718 (BCG63031.1, 330 aa)
Not found in this genome: AcnA (COG1048), IcdM (COG2838), TtdA (COG1951), FumA (COG1838), AllD (COG2055)

Pathway or system: TCA cycle.
